A KEGG organism pathway
Organism: Acidiferrobacter sp. SPIII_3 (Prokaryotes > Bacteria > other Gammaproteobacteria > Acidiferrobacter)
Genes are placed on KEGG's reference pathway by orthology. The organism may not use every step.

[Reaction sequence 1]
Step 1: L-Glutamate => gamma-L-Glutamyl-L-cysteine. ATP + L-Glutamate + L-Cysteine <=> ADP + Orthophosphate + gamma-L-Glutamyl-L-cysteine (R00894, EC 6.3.2.2). Catalysed by glutamate---cysteine ligase: gshA (C4901_14540).
Step 2: gamma-L-Glutamyl-L-cysteine => Glutathione. ATP + gamma-L-Glutamyl-L-cysteine + Glycine <=> ADP + Orthophosphate + Glutathione (R00497, EC 6.3.2.3). Catalysed by glutathione synthase: C4901_14545.

[Further reactions]
NADPH + Glutathione disulfide => NADP+ + Glutathione. 2 Glutathione + NADP+ <=> Glutathione disulfide + NADPH + H+ (R00115, EC 1.8.1.7). Catalysed by glutathione reductase (NADPH): C4901_09935.
Glutathione => Glutathione disulfide. Hydrogen peroxide + 2 Glutathione <=> Glutathione disulfide + 2 H2O (R00274, EC 1.11.1.9). Catalysed by glutathione peroxidase: C4901_05340.
Cys-Gly => Glycine + L-Cysteine. Cys-Gly + H2O <=> L-Cysteine + Glycine (R00899, EC 3.4.11.1). Catalysed by leucyl aminopeptidase: C4901_03840, C4901_12535.
RX + Glutathione => R-S-Glutathione. RX + Glutathione <=> Halide + R-S-Glutathione (R03522, EC 2.5.1.18). Catalysed by glutathione S-transferase: C4901_05465, C4901_05610, C4901_09800, C4901_09805, C4901_16520.
R-S-Cysteinylglycine => S-Substituted L-cysteine + Glycine. R-S-Cysteinylglycine + H2O <=> S-Substituted L-cysteine + Glycine (R04951, EC 3.4.11.1). Catalysed by leucyl aminopeptidase: C4901_03840, C4901_12535.
Glutathione => Glutathione disulfide. 2 Glutathione + ROOH <=> Glutathione disulfide + H2O + ROH (R12578, EC 1.11.1.27). Catalysed by glutathione-dependent peroxiredoxin: C4901_09930.
NADP+ => NADPH. Isocitrate + NADP+ <=> 2-Oxoglutarate + CO2 + NADPH + H+ (R00267, EC 1.1.1.42). Catalysed by isocitrate dehydrogenase: C4901_08270.
NADP+ => NADPH. 6-Phospho-D-gluconate + NADP+ <=> D-Ribulose 5-phosphate + CO2 + NADPH + H+ (R01528, EC 1.1.1.44). Catalysed by 6-phosphogluconate dehydrogenase: gnd (C4901_05920).
NADP+ => NADPH. beta-D-Glucose 6-phosphate + NADP+ <=> D-Glucono-1,5-lactone 6-phosphate + NADPH + H+ (R02736, EC 1.1.1.363, 1.1.1.49). Catalysed by glucose-6-phosphate 1-dehydrogenase: zwf (C4901_14410).
Putrescine => Spermidine. S-Adenosylmethioninamine + Putrescine <=> 5'-Methylthioadenosine + Spermidine (R01920, EC 2.5.1.16). Catalysed by spermidine synthase: C4901_16410.
Cadaverine => Aminopropylcadaverine. S-Adenosylmethioninamine + Cadaverine <=> 5'-Methylthioadenosine + Aminopropylcadaverine (R08359, EC 2.5.1.16). Catalysed by spermidine synthase: C4901_16410.

This pathway is Glutathione metabolism - Acidiferrobacter sp. SPIII_3.
KEGG pathway acii00480
Class: Metabolism > Metabolism of other amino acids

[Modules complete in this genome]
Glutathione biosynthesis, glutamate => glutathione (M00118)
